Peptidoglycan recycling in Candidatus Thermokryptus mobilis

Class: Cell wall biogenesis. Proteins placed by automatic annotation (unreviewed entries).

Member: anhydro-N-acetylmuramic acid kinase (EC 2.7.1.170). Genes: anmK (JGI1_00921, A0A0S4N1Z3)
  1,6-anhydro-N-acetyl-beta-muramate + ATP + H2O = N-acetyl-D-muramate 6-phosphate + ADP + H(+) [RHEA:24952]
